AGORA2 Lascolabacillus massiliensis DSM 100190: Butanoate metabolism
Organism: Lascolabacillus massiliensis DSM 100190
3 reactions and 2 genes.
Reactions are grouped by the subsystem they have in other AGORA2 strains.

- Butanoyl-CoA + FAD <=> crotonoyl-CoA(4-) + FADH2 in the cytoplasm. acyl-CoA dehydrogenase (butanoyl-CoA) (EC 1.3.3.6, 1.3.8.1, 1.3.8.7), encoded by BN1354_RS03550. MetaNetX MNXR81478.
- (R)-Acetoin + CoA + NAD+ <=> Acetaldehyde + Acetyl-CoA + H+ + NADH in the cytoplasm. acetoin dehydrogenase complex (EC 2.3.1.190), encoded by BN1354_RS01545 or BN1354_RS01545. MetaNetX MNXR9077.
- FAD + glutaryl-CoA(5-) + H+ => crotonoyl-CoA(4-) + CO2 + FADH2 in the cytoplasm. glutaryl-CoA dehydrogenase (EC 1.3.8.6), encoded by BN1354_RS03550. MetaNetX MNXR83034.